Glycosylphosphatidylinositol-anchor biosynthesis in Sphaerisporangium krabiense

Class: Glycolipid biosynthesis. Proteins placed by automatic annotation (unreviewed entries).

Other members. Genes: BJ981_003423 (A0A7W8Z5C8), BJ981_002106 (A0A7W9DPG3)
